A KEGG organism pathway
Organism: Polynucleobacter wuianus (Prokaryotes > Bacteria > Betaproteobacteria > Polynucleobacter)
Genes are placed on KEGG's reference pathway by orthology. The organism may not use every step.

[Reactions]
- epsilon-Caprolactone => 6-Hydroxyhexanoic acid. epsilon-Caprolactone + H2O <=> 6-Hydroxyhexanoic acid (R03751, EC 3.1.1.17). Catalysed by gluconolactonase: A8O14_06830.
- Adipyl-CoA => 5-Carboxy-2-pentenoyl-CoA. Adipyl-CoA + FAD <=> 5-Carboxy-2-pentenoyl-CoA + FADH2 (R06943, EC 1.3.99.-). Catalysed by acyl-CoA dehydrogenase: A8O14_08665.
- 5-Carboxy-2-pentenoyl-CoA => (3S)-3-Hydroxyadipyl-CoA. 5-Carboxy-2-pentenoyl-CoA + H2O <=> (3S)-3-Hydroxyadipyl-CoA (R06942, EC 4.2.1.17). Catalysed by enoyl-CoA hydratase: A8O14_00835.

The pathway described above: Caprolactam degradation - Polynucleobacter wuianus
KEGG pathway pwu00930
Class: Metabolism > Xenobiotics biodegradation and metabolism
